CDP-diacylglycerol biosynthesis in Penicillium italicum

Class: Phospholipid metabolism. Proteins placed by automatic annotation (unreviewed entries).

Sub-pathway: CDP-diacylglycerol from sn-glycerol 3-phosphate
Step 3 of 3: phosphatidate cytidylyltransferase (EC 2.7.7.41). Genes: PITC_080190 (A0A0A2KTB3)
  a 1,2-diacyl-sn-glycero-3-phosphate + CTP + H(+) = a CDP-1,2-diacyl-sn-glycerol + diphosphate [RHEA:16229]

Not placed at a step:
Other members. Genes: PITC_091410 (A0A0A2LBQ2)
